Virion - Ebolavirus, Lyssavirus and Morbillivirus - Echinococcus granulosus (hydatid tapeworm)
KEGG pathway egl03265
Organism: Echinococcus granulosus (hydatid tapeworm) (Eukaryotes > Animals > other Protostomes > Flatworms)
Derived from the reference map by orthology, which does not show that the pathway is active here.
Only part of this genome's gene assignments is listed here.
Class: Genetic Information Processing > Information processing in viruses

[Genes]
- EGR_01001: Tumor necrosis factor receptor superfamily member [K02583]
